Malonyl-CoA biosynthesis in Methylobacillus flagellatus KT

Class: Lipid metabolism. Proteins placed by automatic annotation (unreviewed entries).

Sub-pathway: malonyl-CoA from acetyl-CoA
Step 1 of 1: biotin carboxylase (EC 6.3.4.14). Genes: Mfla_0024 (Q1GX90)
  N(6)-biotinyl-L-lysyl-[protein] + hydrogencarbonate + ATP = N(6)-carboxybiotinyl-L-lysyl-[protein] + ADP + phosphate + H(+) [RHEA:13501]
Step 1 of 1: acetyl-CoA carboxytransferase (EC 2.1.3.15). Genes: accA (Mfla_1248, Q1H1X1)
  N(6)-carboxybiotinyl-L-lysyl-[protein] + acetyl-CoA = N(6)-biotinyl-L-lysyl-[protein] + malonyl-CoA [RHEA:54728]

Not placed at a step:
Other members. Genes: Mfla_1511 (Q1H158)
